L-lysine biosynthesis via DAP pathway in Fusarium euwallaceae

Class: Amino-acid biosynthesis. Proteins placed by automatic annotation (unreviewed entries).

Sub-pathway: (S)-tetrahydrodipicolinate from L-aspartate
Step 2 of 4: aspartate-semialdehyde dehydrogenase (EC 1.2.1.11). Genes: BHE90_009890 (A0A430LIZ8)
  L-aspartate 4-semialdehyde + phosphate + NADP(+) = 4-phospho-L-aspartate + NADPH + H(+) [RHEA:24284]

Sub-pathway: LL-2,6-diaminopimelate from (S)-tetrahydrodipicolinate (succinylase route)
Step 3 of 3: succinyl-diaminopimelate desuccinylase (EC 3.5.1.18). Genes: BHE90_006418 (A0A430LTP0)
  N-succinyl-(2S,6S)-2,6-diaminopimelate + H2O = (2S,6S)-2,6-diaminopimelate + succinate [RHEA:22608]
